One subsystem of 1389922.10 (emmamglass/ProbioticsAndWomensHealth), a genome-scale metabolic model of Achromobacter mucicolens: 7 reactions and 5 genes.
The model file names no subsystems; reactions are grouped by the subsystem or pathway that their identifiers have in BiGG, VMH, KEGG or MetaCyc, so a group may be only a fragment of its pathway.
Identifiers like axy:AXYL_02693 are KEGG genes, often of other species, which seem to stand in for this genome's matching genes.

reaction | equation | compartment | EC | gene rule | PMID
2-(2'-methylthio)ethylmalate hydroxymutase | 2-(2'-Methylthio)ethylmalate <-> 3-(2'-Methylthio)ethylmalate | cytosol | 5.4.4.- | axy:AXYL_02693 or bgm:CAL15_01565 or achb:DVB37_08860 or axy:AXYL_06237 | -
2-(3'-methylthio)heptylmalate hydroxymutase | 2-(7'-Methylthio)heptylmalate <-> 3-(7'-Methylthio)heptylmalate | cytosol | 5.4.4.- | axy:AXYL_02693 or bgm:CAL15_01565 or achb:DVB37_08860 or axy:AXYL_06237 | -
2-(3'-methylthio)butylmalate hydroxymutase | 2-(4'-Methylthio)butylmalate <-> 3-(4'-Methylthio)butylmalate | cytosol | 5.4.4.- | axy:AXYL_02693 or bgm:CAL15_01565 or achb:DVB37_08860 or axy:AXYL_06237 | -
2-(3'-methylthio)pentylmalate hydroxymutase | 2-(5'-Methylthio)pentylmalate <-> 3-(5'-Methylthio)pentylmalate | cytosol | 5.4.4.- | axy:AXYL_02693 or bgm:CAL15_01565 or achb:DVB37_08860 or axy:AXYL_06237 | -
2-(3'-methylthio)hexylmalate hydroxymutase | 2-(6'-Methylthio)hexylmalate <-> 3-(6'-Methylthio)hexylmalate | cytosol | 5.4.4.- | axy:AXYL_02693 or bgm:CAL15_01565 or achb:DVB37_08860 or axy:AXYL_06237 | -
2-(3'-methylthio)propylmalate hydroxymutase | 2-(3'-Methylthio)propylmalate <-> 3-(3'-Methylthio)propylmalate | cytosol | 5.4.4.- | axy:AXYL_02693 or bgm:CAL15_01565 or achb:DVB37_08860 or axy:AXYL_06237 | -
L-methionine:2-oxo-acid aminotransferase | L-Methionine + 2-Oxo acid <-> 4-methylthio 2-oxobutyrate + L-Amino acid | cytosol | 2.6.1.-, 2.6.1.88 | axy:AXYL_06502 | -

Genes: axy:AXYL_02693, bgm:CAL15_01565, achb:DVB37_08860, axy:AXYL_06237, axy:AXYL_06502

Subsystem: Glucosinolate biosynthesis